Acarbose and validamycin biosynthesis - Leclercia adecarboxylata
KEGG pathway lax00525
Organism: Leclercia adecarboxylata (Prokaryotes > Bacteria > Enterobacteria > Leclercia)
Genes are placed on KEGG's reference pathway by orthology. The organism may not use every step.
Class: Metabolism > Biosynthesis of other secondary metabolites

Reactions
- D-Glucose 1-phosphate => dTDP-glucose. dTTP + D-Glucose 1-phosphate <=> Diphosphate + dTDP-glucose (R02328, EC 2.7.7.24). Catalysed by glucose-1-phosphate thymidylyltransferase: APT61_07770, APT61_19450.
- dTDP-glucose => dTDP-4-oxo-6-deoxy-D-glucose. dTDP-glucose <=> dTDP-4-oxo-6-deoxy-D-glucose + H2O (R06513, EC 4.2.1.46). Catalysed by dTDP-glucose 4,6-dehydratase: APT61_07760, APT61_19440.

Compounds on the reference map, across all species
D-Glucose 1-phosphate; dTDP-glucose; dTDP-4-amino-4,6-dideoxy-D-glucose; Acarbose; dTDP-4-oxo-6-deoxy-D-glucose; Validamycin A; 2-epi-5-epi-Valiolone; 2-epi-5-epi-Valiolone 7-phosphate; 5-epi-Valiolone 7-phosphate; 5-epi-Valiolone; 2-Keto-5-epi-valiolone; Valienone; Valienone 7-phosphate; Salbostatin; Cetoniacytone A; Validoxylamine A; alpha-D-Sedoheptulopyranose 7-phosphate; Acarbose 7IV-phosphate; 5-epi-Valiolol 7-phosphate; 1-epi-Valienol 7-phosphate; 1,7-Diphospho-1-epi-valienol; NDP-1-epi-valienol 7-phosphate; dTDP-acarviose-7-phosphate; 1-epi-Valienol 1-phosphate; NDP-1-epi-valienol; Salbostatin 6'-phosphate; Validamine 7-phosphate; Validone 7-phosphate; Validoxylamine A 7'-phosphate; 2-Amino-5-epi-valiolone; 2-Aminovalienone; Cetoniacytone B; Validamycin B; Valienol 1-phosphate; GDP-valienol; Valienol 7-phosphate

Related pathways
- Pentose phosphate pathway; Amino sugar and nucleotide sugar metabolism
